Pathway: Chlorocyclohexane and chlorobenzene degradation - Rhizorhabdus wittichii RW1
KEGG pathway swi00361
Organism: Rhizorhabdus wittichii RW1 (Prokaryotes > Bacteria > Alphaproteobacteria > Rhizorhabdus)
The steps and any description are KEGG's general ones. This genome's genes are matched to them by orthology.
Class: Metabolism > Xenobiotics biodegradation and metabolism

Reactions
* 2-Chloromaleylacetate => 2-Maleylacetate. 2-Chloromaleylacetate + NADH <=> 2-Maleylacetate + NAD+ + Cl- (R05355, EC 1.3.1.32). Catalysed by maleylacetate reductase: Swit_4891, Swit_5062.
* Benzene-1,2,4-triol => 2-Maleylacetate. Benzene-1,2,4-triol + Oxygen <=> 2-Maleylacetate (R03891, EC 1.13.11.37). Catalysed by hydroxyquinol 1,2-dioxygenase: Swit_4890, Swit_5063.
* 2,5-Dichloro-carboxymethylenebut-2-en-4-olide => 2,5-Dichloro-4-oxohex-2-enedioate. 2,5-Dichloro-carboxymethylenebut-2-en-4-olide + H2O <=> 2,5-Dichloro-4-oxohex-2-enedioate (R06835, EC 3.1.1.45). Catalysed by carboxymethylenebutenolidase: Swit_2080, Swit_2842.
* 2,5-Dichloro-4-oxohex-2-enedioate => 2-Chloro-3-oxoadipate. 2,5-Dichloro-4-oxohex-2-enedioate + 2 NADH + 2 H+ <=> 2-Chloro-3-oxoadipate + Hydrochloric acid + 2 NAD+ (R06848, EC 1.3.1.32). Catalysed by maleylacetate reductase: Swit_4891, Swit_5062.
* cis-2-Chloro-4-carboxymethylenebut-2-en-1,4-olide => 2-Chloromaleylacetate. cis-2-Chloro-4-carboxymethylenebut-2-en-1,4-olide + H2O <=> 2-Chloromaleylacetate (R05511, EC 3.1.1.45). Catalysed by carboxymethylenebutenolidase: Swit_2080, Swit_2842.
* trans-4-Carboxymethylenebut-2-en-4-olide => 2-Maleylacetate. trans-4-Carboxymethylenebut-2-en-4-olide + H2O <=> 2-Maleylacetate (R06838, EC 3.1.1.45). Catalysed by carboxymethylenebutenolidase: Swit_2080, Swit_2842.
* 2,4-Dichlorophenol => 3,5-Dichlorocatechol. 2,4-Dichlorophenol + Oxygen + NADPH + H+ <=> 3,5-Dichlorocatechol + NADP+ + H2O (R03997, EC 1.14.13.20). Catalysed by 2,4-dichlorophenol 6-monooxygenase: Swit_2298, Swit_3045.
* 4-Chlorophenol => 4-Chlorocatechol. 4-Chlorophenol + Oxygen + NADPH + H+ <=> 4-Chlorocatechol + NADP+ + H2O (R05441, EC 1.14.13.20). Catalysed by 2,4-dichlorophenol 6-monooxygenase: Swit_2298, Swit_3045.
* 4-Chlorocatechol => 3-Chloro-cis,cis-muconate. 4-Chlorocatechol + Oxygen <=> 3-Chloro-cis,cis-muconate (R04258, EC 1.13.11.1). Catalysed by catechol 1,2-dioxygenase: Swit_0977, Swit_5041.
* cis-4-Carboxymethylenebut-2-en-4-olide => 2-Maleylacetate. cis-4-Carboxymethylenebut-2-en-4-olide + H2O <=> 2-Maleylacetate (R03893, EC 3.1.1.45). Catalysed by carboxymethylenebutenolidase: Swit_2080, Swit_2842.
* 3-Chloro-cis,cis-muconate => Protoanemonin. 3-Chloro-cis,cis-muconate <=> Protoanemonin + Hydrochloric acid + CO2 (R05390, EC 5.5.1.1). Catalysed by muconate cycloisomerase: Swit_0975.
* Protoanemonin => cis-Acetylacrylate. Protoanemonin + H2O <=> cis-Acetylacrylate (R05510, EC 3.1.1.45). Catalysed by carboxymethylenebutenolidase: Swit_2080, Swit_2842.
* Tetrachlorocatechol => Tetrachloro-cis,cis-muconate. Tetrachlorocatechol + Oxygen <=> Tetrachloro-cis,cis-muconate (R09134, EC 1.13.11.1). Catalysed by catechol 1,2-dioxygenase: Swit_0977, Swit_5041.
* 2,3,5-Trichlorodienelactone => 2,3,5-Trichloromaleylacetate. 2,3,5-Trichlorodienelactone + H2O <=> 2,3,5-Trichloromaleylacetate (R09136, EC 3.1.1.45). Catalysed by carboxymethylenebutenolidase: Swit_2080, Swit_2842.
* 2,3,5-Trichloromaleylacetate => 2,4-Dichloro-3-oxoadipate. 2,3,5-Trichloromaleylacetate + 2 NADH + 2 H+ <=> 2,4-Dichloro-3-oxoadipate + 2 NAD+ + Hydrochloric acid (R09137, EC 1.3.1.32). Catalysed by maleylacetate reductase: Swit_4891, Swit_5062.
* 2,3,5-Trichloromaleylacetate => 2,4-Dichloro-3-oxoadipate. 2,3,5-Trichloromaleylacetate + 2 NADPH + 2 H+ <=> 2,4-Dichloro-3-oxoadipate + 2 NADP+ + Hydrochloric acid (R09138, EC 1.3.1.32). Catalysed by maleylacetate reductase: Swit_4891, Swit_5062.
